Cell cycle organisation > cell cycle control > cyclin-dependent regulation > cyclin-dependent protein kinase inhibitor activities > inhibitor (SIM)
Triticum aestivum, MapMan bin assignment (PLAZA 5.0)

Identifier: 13.1.1.3.2
Parent bin: Cell cycle organisation > cell cycle control > cyclin-dependent regulation > cyclin-dependent protein kinase inhibitor activities

Genes assigned to this bin (31):
LOC123166430, LOC123074973, LOC123103147, LOC123166972, LOC123165479, LOC123152202, LOC123048943, LOC123100635, LOC123154874, LOC123131693, LOC123154769, LOC123114017, TraesCS6B03G0306200, LOC123126011, LOC123161288, LOC123120384, LOC123149338, TraesCS6A03G0217200, LOC123058785, TraesCS2B03G0432700, LOC123127461, LOC123107303, LOC123108239, LOC123089620, LOC123065919,
LOC123162091, LOC123111341, LOC123141110, LOC123155509, LOC123160187, LOC123171130
